# Valine, leucine and isoleucine degradation - Oceanobacillus oncorhynchi
KEGG pathway oon00280
Organism: Oceanobacillus oncorhynchi (Prokaryotes > Bacteria > Bacilli > Oceanobacillus)
Genes are placed on KEGG's reference pathway by orthology. The organism may not use every step.
Class: Metabolism > Amino acid metabolism

Leucine degradation, leucine => acetoacetate + acetyl-CoA (module M00036, partly present)
Step 1: L-Leucine <=> 4-Methyl-2-oxopentanoate. L-Leucine + 2-Oxoglutarate <=> 4-Methyl-2-oxopentanoate + L-Glutamate (R01090, EC 2.6.1.42). Catalysed by branched-chain amino acid aminotransferase: NP440_18375.
Step 2: 4-Methyl-2-oxopentanoate + Enzyme N6-(lipoyl)lysine => [Dihydrolipoyllysine-residue (2-methylpropanoyl)transferase] S-(3-methylbutanoyl)dihydrolipoyllysine. 4-Methyl-2-oxopentanoate + Thiamin diphosphate <=> 3-Methyl-1-hydroxybutyl-ThPP + CO2 (R07601, EC 1.2.4.4). Catalysed by 2-oxoisovalerate dehydrogenase E1 component subunit alpha: NP440_12460; 2-oxoisovalerate dehydrogenase E1 component subunit beta: NP440_12455. Then: 3-Methyl-1-hydroxybutyl-ThPP + Enzyme N6-(lipoyl)lysine <=> [Dihydrolipoyllysine-residue (2-methylpropanoyl)transferase] S-(3-methylbutanoyl)dihydrolipoyllysine + Thiamin diphosphate (R07602, EC 1.2.4.4). Catalysed by 2-oxoisovalerate dehydrogenase E1 component subunit alpha: NP440_12460; 2-oxoisovalerate dehydrogenase E1 component subunit beta: NP440_12455.
Step 3: [Dihydrolipoyllysine-residue (2-methylpropanoyl)transferase] S-(3-methylbutanoyl)dihydrolipoyllysine => 3-Methylbutanoyl-CoA + Enzyme N6-(dihydrolipoyl)lysine. 3-Methylbutanoyl-CoA + Enzyme N6-(dihydrolipoyl)lysine <=> CoA + [Dihydrolipoyllysine-residue (2-methylpropanoyl)transferase] S-(3-methylbutanoyl)dihydrolipoyllysine (R04097, EC 2.3.1.168). Catalysed by 2-oxoisovalerate dehydrogenase E2 component (dihydrolipoyl transacylase): NP440_12450.
Step 4: Enzyme N6-(dihydrolipoyl)lysine => Enzyme N6-(lipoyl)lysine. Enzyme N6-(dihydrolipoyl)lysine + NAD+ <=> Enzyme N6-(lipoyl)lysine + NADH + H+ (R07618, EC 1.8.1.4). Catalysed by dihydrolipoyl dehydrogenase: lpdA (NP440_10325), lpdA (NP440_12465), lpdA (NP440_15545), lpdA (NP440_21715).
Step 5: From the product of step 3: 3-Methylbutanoyl-CoA => 3-Methylcrotonyl-CoA. Reaction R04095. No gene is listed for this step.
Step 6: 3-Methylcrotonyl-CoA => 3-Methylglutaconyl-CoA. Reaction R04138. No gene is listed for this step.
Step 7: 3-Methylglutaconyl-CoA <=> (S)-3-Hydroxy-3-methylglutaryl-CoA. Reaction R02085. No gene is listed for this step.
Step 8: (S)-3-Hydroxy-3-methylglutaryl-CoA => Acetoacetate. (S)-3-Hydroxy-3-methylglutaryl-CoA <=> Acetyl-CoA + Acetoacetate (R01360, EC 4.1.3.4). Catalysed by hydroxymethylglutaryl-CoA lyase: NP440_08130, NP440_13385.

Further reactions
  L-Leucine <=> 4-Methyl-2-oxopentanoate. L-Leucine + H2O + NAD+ <=> 4-Methyl-2-oxopentanoate + Ammonia + NADH + H+ (R01088, EC 1.4.1.9). Catalysed by leucine dehydrogenase: NP440_12475.
  3-Methyl-2-oxobutanoic acid + Thiamin diphosphate => 2-Methyl-1-hydroxypropyl-ThPP. 3-Methyl-2-oxobutanoic acid + Thiamin diphosphate <=> 2-Methyl-1-hydroxypropyl-ThPP + CO2 (R07599, EC 1.2.4.4). Catalysed by 2-oxoisovalerate dehydrogenase E1 component subunit alpha: NP440_12460; 2-oxoisovalerate dehydrogenase E1 component subunit beta: NP440_12455.
  2-Methyl-1-hydroxypropyl-ThPP + Enzyme N6-(lipoyl)lysine <=> [Dihydrolipoyllysine-residue (2-methylpropanoyl)transferase] S-(2-methylpropanoyl)dihydrolipoyllysine + Thiamin diphosphate (R07600, EC 1.2.4.4). Catalysed by 2-oxoisovalerate dehydrogenase E1 component subunit alpha: NP440_12460; 2-oxoisovalerate dehydrogenase E1 component subunit beta: NP440_12455.
  (S)-3-Methyl-2-oxopentanoic acid + Thiamin diphosphate => 2-Methyl-1-hydroxybutyl-ThPP. (S)-3-Methyl-2-oxopentanoic acid + Thiamin diphosphate <=> 2-Methyl-1-hydroxybutyl-ThPP + CO2 (R07603, EC 1.2.4.4). Catalysed by 2-oxoisovalerate dehydrogenase E1 component subunit alpha: NP440_12460; 2-oxoisovalerate dehydrogenase E1 component subunit beta: NP440_12455.
  Enzyme N6-(lipoyl)lysine + 2-Methyl-1-hydroxybutyl-ThPP => [Dihydrolipoyllysine-residue (2-methylpropanoyl)transferase] S-(2-methylbutanoyl)dihydrolipoyllysine + Thiamin diphosphate. 2-Methyl-1-hydroxybutyl-ThPP + Enzyme N6-(lipoyl)lysine <=> [Dihydrolipoyllysine-residue (2-methylpropanoyl)transferase] S-(2-methylbutanoyl)dihydrolipoyllysine + Thiamin diphosphate (R07604, EC 1.2.4.4). Catalysed by 2-oxoisovalerate dehydrogenase E1 component subunit alpha: NP440_12460; 2-oxoisovalerate dehydrogenase E1 component subunit beta: NP440_12455.
  [Dihydrolipoyllysine-residue (2-methylpropanoyl)transferase] S-(2-methylbutanoyl)dihydrolipoyllysine => (S)-2-Methylbutanoyl-CoA + Enzyme N6-(dihydrolipoyl)lysine. (S)-2-Methylbutanoyl-CoA + Enzyme N6-(dihydrolipoyl)lysine <=> CoA + [Dihydrolipoyllysine-residue (2-methylpropanoyl)transferase] S-(2-methylbutanoyl)dihydrolipoyllysine (R03174, EC 2.3.1.168). Catalysed by 2-oxoisovalerate dehydrogenase E2 component (dihydrolipoyl transacylase): NP440_12450.
  (S)-2-Methylbutanoyl-CoA => 2-Methylbut-2-enoyl-CoA. (S)-2-Methylbutanoyl-CoA + Acceptor <=> 2-Methylbut-2-enoyl-CoA + Reduced acceptor (R03172, EC 1.3.8.1). Catalysed by butyryl-CoA dehydrogenase: NP440_20335.
  2-Methylacetoacetyl-CoA => Propanoyl-CoA + Acetyl-CoA. Propanoyl-CoA + Acetyl-CoA <=> CoA + 2-Methylacetoacetyl-CoA (R00927, EC 2.3.1.16). Catalysed by acetyl-CoA acyltransferase: NP440_17155, NP440_18475.
  Acetyl-CoA <=> Acetoacetyl-CoA. 2 Acetyl-CoA <=> CoA + Acetoacetyl-CoA (R00238, EC 2.3.1.16, 2.3.1.9). Catalysed by acetyl-CoA C-acetyltransferase: NP440_20350; acetyl-CoA acyltransferase: NP440_17155, NP440_18475.
  Acetyl-CoA + Acetoacetyl-CoA => (S)-3-Hydroxy-3-methylglutaryl-CoA. (S)-3-Hydroxy-3-methylglutaryl-CoA + CoA <=> Acetyl-CoA + H2O + Acetoacetyl-CoA (R01978, EC 2.3.3.10). Catalysed by hydroxymethylglutaryl-CoA synthase: NP440_16305.
  [Dihydrolipoyllysine-residue (2-methylpropanoyl)transferase] S-(2-methylpropanoyl)dihydrolipoyllysine => 2-Methylpropanoyl-CoA + Enzyme N6-(dihydrolipoyl)lysine. 2-Methylpropanoyl-CoA + Enzyme N6-(dihydrolipoyl)lysine <=> CoA + [Dihydrolipoyllysine-residue (2-methylpropanoyl)transferase] S-(2-methylpropanoyl)dihydrolipoyllysine (R02662, EC 2.3.1.168). Catalysed by 2-oxoisovalerate dehydrogenase E2 component (dihydrolipoyl transacylase): NP440_12450.
  2-Methylpropanoyl-CoA => 2-Methylprop-2-enoyl-CoA. 2-Methylpropanoyl-CoA + Acceptor <=> 2-Methylprop-2-enoyl-CoA + Reduced acceptor (R02661, EC 1.3.8.1). Catalysed by butyryl-CoA dehydrogenase: NP440_20335.
  (S)-3-Hydroxyisobutyrate <=> (S)-Methylmalonate semialdehyde. (S)-3-Hydroxyisobutyrate + NAD+ <=> (S)-Methylmalonate semialdehyde + NADH + H+ (R05066, EC 1.1.1.31). Catalysed by 3-hydroxyisobutyrate dehydrogenase: NP440_02330.
  (S)-Methylmalonate semialdehyde => Methylmalonate. (S)-Methylmalonate semialdehyde + NAD+ + H2O <=> Methylmalonate + NADH + H+ (R03869, EC 1.2.1.3). Catalysed by aldehyde dehydrogenase (NAD+): NP440_12420, NP440_01910.
  Acetoacetate <=> Acetoacetyl-CoA. Succinyl-CoA + Acetoacetate <=> Succinate + Acetoacetyl-CoA (R00410, EC 2.8.3.5). Catalysed by 3-oxoacid CoA-transferase subunit A: NP440_00670; 3-oxoacid CoA-transferase subunit B: NP440_00675.
  Acetoacetate => Acetoacetyl-CoA. ATP + Acetoacetate + CoA <=> AMP + Diphosphate + Acetoacetyl-CoA (R01357, EC 6.2.1.16). Catalysed by acetoacetyl-CoA synthetase: NP440_04910.
  L-Valine <=> 3-Methyl-2-oxobutanoic acid. L-Valine + 2-Oxoglutarate <=> 3-Methyl-2-oxobutanoic acid + L-Glutamate (R01214, EC 2.6.1.42). Catalysed by branched-chain amino acid aminotransferase: NP440_18375.
  L-Valine <=> 3-Methyl-2-oxobutanoic acid. L-Valine + H2O + NAD+ <=> 3-Methyl-2-oxobutanoic acid + Ammonia + NADH + H+ (R01434, EC 1.4.1.9). Catalysed by leucine dehydrogenase: NP440_12475.
  2-Methyl-3-oxopropanoate => Propanoyl-CoA. 2-Methyl-3-oxopropanoate + CoA + NAD+ <=> Propanoyl-CoA + CO2 + NADH + H+ (R00922, EC 1.2.1.27). Catalysed by malonate-semialdehyde dehydrogenase (acetylating) / methylmalonate-semialdehyde dehydrogenase: NP440_09710, NP440_09740, NP440_02335, NP440_03765, NP440_05065.
  L-Isoleucine <=> (S)-3-Methyl-2-oxopentanoic acid. L-Isoleucine + 2-Oxoglutarate <=> (S)-3-Methyl-2-oxopentanoic acid + L-Glutamate (R02199, EC 2.6.1.42). Catalysed by branched-chain amino acid aminotransferase: NP440_18375.
